491198 targets
Arabidopsis lyrata, PlantRegMap

Method: promoter motif matches that lie in conserved elements or pass the FunTFBS conservation filter

Targets with a functional binding site (FunTFBS) (259):
472192, 489722, 494590, 495426, 483527, 488772, 491275, 493869, 485777, 482489, 471797, 494233, 471114, 938800, 937723, 356828, 473255, 470477, 490265, 489144, 471953, 495417, 473640, 485038, 478714,
946158, 478159, 942773, 932140, 491192, 481629, 474944, 926966, 353160, 471006, 938385, 496108, 471905, 486603, 476964, 476624, 491758, 894396, 491767, 482050, 496297, 488888, 483695, 474784, 496133,
476090, 482947, 472790, 494948, 490825, 480687, 492144, 941037, 478817, 934580, 479405, 898070, 934425, 470228, 491066, 493675, 931466, 931790, 495923, 929919, 476752, 478742, 494585, 935163, 481396,
485546, 482558, 311427, 472257, 891504, 472405, 484108, 475922, 475189, 919674, 470502, 900722, 480117, 497270, 476610, 918243, 930626, 923527, 488128, 890876, 324272, 490270, 490882, 927000, 475524,
475126, 939759, 481233, 488900, 932028, 479923, 931308, 490398, 492752, 490167, 485679, 482935, 470177, 491124, 931826, 887794, 934855, 950858, 942420, 913857, 486055, 951350, 906633, 920983, 332244,
491495, 944713, 483098, 899725, 888084, 916985, 926433, 473742, 472263, 496503, 934945, 944820, 481811, 488595, 487705, 925968, 932181, 487928, 339154, 944293, 918814, 927353, 472304, 495101, 485112,
933429, 480115, 335174, 888382, 933764, 470534, 913994, 358655, 487521, 918785, 493689, 479013, 941545, 312946, 475919, 932150, 926990, 484482, 479959, 493122, 951020, 492575, 312180, 932377, 477488,
480379, 493880, 478100, 489919, 480954, 471010, 915184, 343922, 476307, 483106, 920393, 892159, 938068, 480649, 496809, 482600, 481060, 479168, 491347, 490746, 478924, 951370, 485048, 933338, 920054,
931631, 476091, 929358, 472214, 926066, 485815, 496763, 471796, 898576, 482253, 486999, 897595, 472519, 496947, 487801, 483843, 494418, 477813, 474626, 490678, 472612, 494402, 470289, 316489, 951371,
476384, 472262, 478500, 492503, 470488, 496148, 477743, 481065, 949661, 329472, 485754, 491486, 485557, 911478, 946473, 478759, 483964, 482590, 479805, 475364, 933819, 491173, 901854, 492913, 487587,
944415, 479167, 474470, 475937, 334946, 888149, 493658, 477540, 482234

Targets with a motif in a conserved element (352):
311954, 312525, 313311, 313692, 314370, 314503, 316086, 319027, 320665, 321490, 321547, 322443, 322644, 328109, 329352, 330935, 331885, 334053, 334708, 335722, 336321, 339218, 340666, 340965, 342260,
344504, 344590, 345495, 349529, 350872, 350938, 358443, 470358, 470377, 470418, 470552, 470689, 470814, 470815, 470821, 471274, 471336, 471527, 471683, 471949, 472044, 472050, 472193, 472194, 472441,
472587, 473143, 473203, 473391, 473395, 473473, 473628, 473932, 473977, 474000, 474088, 474386, 474789, 474968, 475077, 475431, 476077, 476111, 476190, 476191, 476289, 476326, 476400, 476539, 476611,
476649, 476721, 476818, 477121, 477160, 477291, 477358, 477613, 477665, 477717, 477754, 477829, 478070, 478286, 478290, 478291, 478514, 478832, 479327, 479603, 479818, 479903, 479960, 480223, 480683,
480844, 481046, 481207, 481208, 481311, 481528, 481634, 481721, 481754, 481876, 482241, 482300, 482777, 482783, 482813, 482859, 482865, 483032, 483251, 483447, 483456, 483623, 483630, 483631, 483652,
483720, 483731, 483746, 483848, 483953, 484186, 484274, 484481, 484554, 484963, 484983, 485129, 485379, 485427, 485431, 485528, 485852, 485876, 485999, 486026, 486056, 486135, 486241, 486261, 486655,
486698, 486866, 486909, 487072, 487073, 487667, 487757, 487989, 488158, 488205, 488305, 488708, 488711, 488746, 488750, 488825, 489029, 489037, 489345, 489361, 489362, 489733, 489877, 490014, 490030,
490289, 490399, 490470, 490517, 491067, 491070, 491280, 491481, 491601, 491608, 491882, 491951, 492051, 492265, 492346, 492382, 492693, 493113, 493170, 493210, 493326, 493434, 493456, 493559, 493706,
493708, 493781, 493915, 494160, 494258, 494333, 494342, 495120, 495179, 495313, 495401, 495528, 495538, 495645, 495653, 495914, 495985, 496008, 496271, 496598, 496634, 496718, 496872, 496922, 497105,
497366, 497377, 888307, 890488, 890856, 893752, 894322, 895432, 896100, 898761, 899741, 900701, 900749, 902613, 902826, 904498, 906345, 908800, 909668, 909736, 910238, 911414, 911676, 912183, 912213,
912469, 913089, 917287, 918289, 918607, 918929, 919118, 919710, 919953, 920040, 920749, 921319, 921381, 921722, 921778, 922127, 923134, 923419, 923551, 923840, 924060, 924748, 925202, 927052, 927447,
927734, 927824, 927989, 928343, 928390, 928823, 928882, 929960, 930661, 930978, 931351, 931690, 932123, 932206, 933489, 933491, 933499, 933732, 934533, 934672, 934868, 935240, 935759, 935860, 937701,
939225, 939584, 939607, 940126, 940211, 940557, 940649, 940755, 941236, 941278, 941356, 941368, 941687, 942000, 942017, 942040, 943230, 943235, 943267, 943283, 943830, 943979, 944179, 944199, 944205,
944563, 945124, 945343, 945695, 945696, 945884, 946645, 946761, 946863, 947410, 947440, 947862, 948806, 949658, 949764, 950127, 950441, 950561, 950583, 950651, 950749, 951337, 951503, 951826, 951876,
952329, 952367
